Organism: Lacticaseibacillus paracasei ATCC 334. Proteins placed by automatic annotation (unreviewed entries).

Sub-pathway: adenosylcobalamin from cob(II)yrinate a,c-diamide
Step 2 of 7: corrinoid adenosyltransferase (EC 2.5.1.17). Genes: LSEI_2284 (Q035U4)
  2 cob(II)alamin + reduced [electron-transfer flavoprotein] + 2 ATP = 2 adenosylcob(III)alamin + 2 triphosphate + oxidized [electron-transfer flavoprotein] + 3 H(+) [RHEA:28671]
  2 cob(II)yrinate a,c diamide + reduced [electron-transfer flavoprotein] + 2 ATP = 2 adenosylcob(III)yrinate a,c-diamide + 2 triphosphate + oxidized [electron-transfer flavoprotein] + 3 H(+) [RHEA:11528]

Pathway: adenosylcobalamin biosynthesis (cofactor biosynthesis) in Lacticaseibacillus paracasei ATCC 334.
